Siroheme biosynthesis in Streptomyces caeruleatus

Class: Porphyrin-containing compound metabolism. Proteins placed by automatic annotation (unreviewed entries).

Sub-pathway: sirohydrochlorin from precorrin-2
Step 1 of 1: precorrin-2 dehydrogenase (EC 1.3.1.76). Genes: AQJ67_30870 (A0A101TRU8)
  precorrin-2 + NAD(+) = sirohydrochlorin + NADH + 2 H(+) [RHEA:15613]
